(R)-mevalonate biosynthesis in Penicillium solitum

Class: Metabolic intermediate biosynthesis. Proteins placed by automatic annotation (unreviewed entries).

Sub-pathway: (R)-mevalonate from acetyl-CoA
Step 3 of 3: hydroxymethylglutaryl-CoA reductase (NADPH) (EC 1.1.1.34). Genes: PENSOL_c025G11702 (A0A1V6QZC5), PENSOL_c005G04589 (A0A1V6RGR4)
  (R)-mevalonate + 2 NADP(+) + CoA = (3S)-3-hydroxy-3-methylglutaryl-CoA + 2 NADPH + 2 H(+) [RHEA:15989]
